Organism: Dioscorea dumetorum
Source: MapMan bin assignment (PLAZA 5.0)

Genes assigned to this bin (3):
- DDU613G0260
- DDU314G0393
- DDU359G0003

MapMan bin: Multi-process regulation > Programmed Cell Death (PCD) system > PCD regulatory protein (LSD/LOL)
Identifier: 27.2.1
Parent bin: Multi-process regulation > Programmed Cell Death (PCD) system
